Protein lipoylation via endogenous pathway in Junco hyemalis

Class: Protein modification. Proteins placed by automatic annotation (unreviewed entries).

Sub-pathway: protein N(6)-(lipoyl)lysine from octanoyl-[acyl-carrier-protein]
Step 2 of 2: lipoyl synthase (EC 2.8.1.8). Genes: LIAS (A0A8C5ISV1)
  [[Fe-S] cluster scaffold protein carrying a second [4Fe-4S](2+) cluster] + N(6)-octanoyl-L-lysyl-[protein] + 2 oxidized [2Fe-2S]-[ferredoxin] + 2 S-adenosyl-L-methionine + 4 H(+) = [[Fe-S] cluster scaffold protein] + N(6)-[(R)-dihydrolipoyl]-L-lysyl-[protein] + 4 Fe(3+) + 2 hydrogen sulfide + 2 5'-deoxyadenosine + 2 L-methionine + 2 reduced [2Fe-2S]-[ferredoxin] [RHEA:16585]
